A KEGG organism pathway
Organism: Polistes canadensis (Eukaryotes > Animals > Insects > Hymenoptera)
Derived from the reference map by orthology, which does not show that the pathway is active here.

[Reaction sequence 1]
Step 1: L-Glutamate => 4-Aminobutanoate. L-Glutamate <=> 4-Aminobutanoate + CO2 (R00261, EC 4.1.1.15). Catalysed by glutamate decarboxylase: Gad1 (106788336).
Step 2: 4-Aminobutanoate <=> Succinate semialdehyde. 4-Aminobutanoate + 2-Oxoglutarate <=> Succinate semialdehyde + L-Glutamate (R01648, EC 2.6.1.19). Catalysed by 4-aminobutyrate aminotransferase / (S)-3-amino-2-methylpropionate transaminase: Gabat (106783918).
Step 3: Succinate semialdehyde => Succinate. Succinate semialdehyde + NAD+ + H2O <=> Succinate + NADH + H+ (R00713, EC 1.2.1.24). Catalysed by succinate-semialdehyde dehydrogenase: Ssadh (106792052).

[Reaction sequence 2 (genes listed for only part of it)]
Step 1: Acetyl-CoA <=> Acetoacetyl-CoA. 2 Acetyl-CoA <=> CoA + Acetoacetyl-CoA (R00238, EC 2.3.1.9). Catalysed by acetyl-CoA C-acetyltransferase: Acat2 (106787107), Acat1 (106791775).
Step 2: Acetoacetyl-CoA + Acetyl-CoA => (S)-3-Hydroxy-3-methylglutaryl-CoA. (S)-3-Hydroxy-3-methylglutaryl-CoA + CoA <=> Acetyl-CoA + H2O + Acetoacetyl-CoA (R01978, EC 2.3.3.10). Catalysed by hydroxymethylglutaryl-CoA synthase: Hmgs (106788949).
Step 3: (S)-3-Hydroxy-3-methylglutaryl-CoA => Acetoacetate + Acetyl-CoA. (S)-3-Hydroxy-3-methylglutaryl-CoA <=> Acetyl-CoA + Acetoacetate (R01360, EC 4.1.3.4). Catalysed by hydroxymethylglutaryl-CoA lyase: Hmgcl (106789622).
Step 4: Acetoacetate <=> (R)-3-Hydroxybutanoate. (R)-3-Hydroxybutanoate + NAD+ <=> Acetoacetate + NADH + H+ (R01361, EC 1.1.1.30). Catalysed by 3-hydroxybutyrate dehydrogenase: 106785318.
Step 5: From the product of step 3: Acetoacetate => Acetone. Reaction R01366. No gene is listed for this step.

[Further reactions]
* Acetoacetate <=> Acetoacetyl-CoA. Succinyl-CoA + Acetoacetate <=> Succinate + Acetoacetyl-CoA (R00410, EC 2.8.3.5). Catalysed by 3-oxoacid CoA-transferase: SCOT (106788260).
* Butanoyl-CoA => Crotonoyl-CoA. Butanoyl-CoA + FAD <=> FADH2 + Crotonoyl-CoA (R01175, EC 1.3.8.1). Catalysed by butyryl-CoA dehydrogenase: Arc42 (106793225).
* Crotonoyl-CoA <=> (S)-3-Hydroxybutanoyl-CoA. (S)-3-Hydroxybutanoyl-CoA <=> Crotonoyl-CoA + H2O (R03026, EC 4.2.1.17). Catalysed by enoyl-CoA hydratase: Echs1 (106793617); enoyl-CoA hydratase / long-chain 3-hydroxyacyl-CoA dehydrogenase: Mtpalpha (106784609).
* 2-Oxoglutarate => 2-Hydroxyglutarate. 2-Hydroxyglutarate + FAD <=> 2-Oxoglutarate + FADH2 (R03534, EC 1.1.99.2). Catalysed by 2-hydroxyglutarate dehydrogenase: L2HGDH (106784231).

[Compounds on the reference map, across all species]
Pyruvate; Acetyl-CoA; L-Glutamate; 2-Oxoglutarate; Succinate; Succinyl-CoA; Fumarate; Methanol; Butanoyl-CoA; Acetoacetate; Acetone; Succinate semialdehyde; Butanoic acid; Acetoacetyl-CoA; 4-Aminobutanoate; (S)-3-Hydroxy-3-methylglutaryl-CoA; (R)-Malate; Diacetyl; (R)-Acetoin; Crotonoyl-CoA; 4-Hydroxybutanoic acid; (R)-3-Hydroxybutanoate; (S)-3-Hydroxybutanoyl-CoA; Maleic acid; Butanal; (S)-Acetoin; Propan-2-ol; Vinylacetyl-CoA; Glutaconyl-1-CoA; Butanoylphosphate; 2-Hydroxyglutarate; (R,R)-Butane-2,3-diol; (S,S)-Butane-2,3-diol; 2-Hydroxyglutaryl-CoA; (R)-3-Hydroxybutanoyl-CoA; (R)-3-((R)-3-Hydroxybutanoyloxy)butanoate; (S)-2-Acetolactate; 1-Butanol; Poly-beta-hydroxybutyrate; 3-Butynoate; 3-Butyn-1-al; 3-Butyn-1-ol; 4-Hydroxybutyryl-CoA; Methyl acetate; meso-2,3-Butanediol; Propane; Butane

This pathway is Butanoate metabolism - Polistes canadensis.
KEGG pathway pcf00650
Class: Metabolism > Carbohydrate metabolism

[Modules complete in this genome]
* GABA (gamma-Aminobutyrate) shunt (M00027)

[Related pathways]
* Glycolysis / Gluconeogenesis; Citrate cycle (TCA cycle); Alanine, aspartate and glutamate metabolism; Arginine and proline metabolism; Pyruvate metabolism; Vitamin B6 metabolism
